Protein modification > targeting peptide maturation > plastid > carboxy-terminal processing peptidase (CtpA)
Cucumis sativus, MapMan bin assignment (MapMan store resource 536)

Identifier: 18.11.3.3
Parent bin: Protein modification > targeting peptide maturation > plastid

Genes assigned to this bin (3):
- csav3_1g032720
- csav3_4g031400
- csav3_2g012180
